Menaquinone biosynthesis in Antarctobacter albus

Class: Quinol/quinone metabolism. Proteins placed by automatic annotation (unreviewed entries).

Sub-pathway: menaquinol from 1,4-dihydroxy-2-naphthoate
Step 2 of 2: demethylmenaquinone methyltransferase (EC 2.1.1.163); 2-methoxy-6-polyprenyl-1,4-benzoquinol methylase (EC 2.1.1.201). Genes: ubiE (OA50_02962, A0A0B3RWM3)
  a 2-demethylmenaquinol + S-adenosyl-L-methionine = a menaquinol + S-adenosyl-L-homocysteine + H(+) [RHEA:42640]
  a 2-methoxy-6-(all-trans-polyprenyl)benzene-1,4-diol + S-adenosyl-L-methionine = a 5-methoxy-2-methyl-3-(all-trans-polyprenyl)benzene-1,4-diol + S-adenosyl-L-homocysteine + H(+) [RHEA:28286]
